Organism: Prauserella shujinwangii. Proteins placed by automatic annotation (unreviewed entries).

Sub-pathway: L-valine from pyruvate
Step 1 of 4: acetolactate synthase (EC 2.2.1.6). Genes: B0I33_104100 (A0A2T0LW86), B0I33_104101 (A0A2T0LWB0)
  2 pyruvate + H(+) = (2S)-2-acetolactate + CO2 [RHEA:25249]
Step 2 of 4: ketol-acid reductoisomerase (NADP(+)) (EC 1.1.1.86); ketol-acid reductoisomerase [NAD(P)(+)] (EC 1.1.1.383). Genes: ilvC (B0I33_104102, A0A2T0LW84)
  (2R)-2,3-dihydroxy-3-methylbutanoate + NADP(+) = (2S)-2-acetolactate + NADPH + H(+) [RHEA:22068]
  (2R,3R)-2,3-dihydroxy-3-methylpentanoate + NADP(+) = (S)-2-ethyl-2-hydroxy-3-oxobutanoate + NADPH + H(+) [RHEA:13493]
Step 3 of 4: dihydroxy-acid dehydratase (EC 4.2.1.9). Genes: ilvD (B0I33_10432, A0A2T0LW17), ilvD (B0I33_10498, A0A2T0LW93)
  (2R,3R)-2,3-dihydroxy-3-methylpentanoate = (S)-3-methyl-2-oxopentanoate + H2O [RHEA:27694]
  (2R)-2,3-dihydroxy-3-methylbutanoate = 3-methyl-2-oxobutanoate + H2O [RHEA:24809]
Step 4 of 4: branched-chain-amino-acid transaminase (EC 2.6.1.42). Genes: B0I33_104315 (A0A2T0LWU0)
  L-isoleucine + 2-oxoglutarate = (S)-3-methyl-2-oxopentanoate + L-glutamate [RHEA:24801]
  L-leucine + 2-oxoglutarate = 4-methyl-2-oxopentanoate + L-glutamate [RHEA:18321]
  L-valine + 2-oxoglutarate = 3-methyl-2-oxobutanoate + L-glutamate [RHEA:24813]

Pathway: L-valine biosynthesis (amino-acid biosynthesis) in Prauserella shujinwangii.
